# Homologous recombination - Trifolium pratense (red clover)
KEGG pathway tpra03440
Organism: Trifolium pratense (red clover) (Eukaryotes > Plants > Eudicots > Pea family)
Projected from a reference pathway through KEGG orthologs, so not all of it need apply to this organism.
Class: Genetic Information Processing > Replication and repair

Homologous recombination (HR) is essential for the accurate repair of DNA double-strand breaks (DSBs), potentially lethal lesions. HR takes place in the late S-G2 phase of the cell cycle and involves the generation of a single-stranded region of DNA, followed by strand invasion, formation of a Holliday junction, DNA synthesis using the intact strand as a template, branch migration and resolution. It is investigated that RecA/Rad51 family proteins play a central role. The breast cancer susceptibility protein Brca2 and the RecQ helicase BLM (Bloom syndrome mutated) are tumor suppressors that maintain genome integrity, at least in part, through HR.

## Interactions and regulation (reference wiring, genes placed by orthology)
  123905594 [RAD50] binds 123895234 [MRE11].
  123905594 [RAD50] is linked to 123924076 [NBN]/123924318 [NBN] (relation type not given).
  123894247 [BABAM] binds 123896845 [BRE] and 123898870 [BRCC3].

## Genes
  123890563: probable polyribonucleotide nucleotidyltransferase 1, chloroplastic [K00962; EC 2.7.7.8]
  123906617: polyribonucleotide nucleotidyltransferase 2, mitochondrial [K00962; EC 2.7.7.8]
  123894413: cell division control protein 2 homolog 1 [K02206; EC 2.7.11.22]
  123896191: cell division control protein 2 homolog [K02206; EC 2.7.11.22]
  123898247: cell division control protein 2 homolog 1 [K02206; EC 2.7.11.22]
  123914431: cell division control protein 2 homolog 2 isoform X1 [K02206; EC 2.7.11.22]
  123919638: DNA replication licensing factor MCM5 [K02209; EC 5.6.2.3]
  123891118: DNA replication licensing factor MCM7 [K02210; EC 5.6.2.3]
  123916550: DNA replication licensing factor MCM4 isoform X1 [K02212; EC 5.6.2.3]
  123913897: DNA polymerase delta catalytic subunit isoform X1 [K02327; EC 2.7.7.7]
  123890809: DNA polymerase delta subunit 2 [K02328]
  123882227: DNA polymerase I A, chloroplastic/mitochondrial-like [K02335; EC 2.7.7.7]
  123917176: DNA polymerase I A, chloroplastic/mitochondrial-like isoform X1 [K02335; EC 2.7.7.7]
  123921315: DNA replication licensing factor MCM2 [K02540; EC 5.6.2.3]
  123918783: DNA replication licensing factor MCM3 [K02541; EC 5.6.2.3]
  123917000: DNA replication licensing factor MCM6 [K02542; EC 5.6.2.3]
  123898048: uncharacterized protein LOC123898048 [K02830; EC 3.1.11.2]
  123924654: single-strand DNA-binding protein [K03111]
  123909074: DNA topoisomerase 3-beta isoform X1 [K03165; EC 5.6.2.1]
  123913903: DNA topoisomerase 3-alpha [K03165; EC 5.6.2.1]
  123895027: DNA polymerase delta subunit 3 [K03504]
  123916215: DNA polymerase delta subunit 4 [K03505]
  123898293: DNA repair protein recA homolog 1, chloroplastic [K03553]
  123913784: probable ATP-dependent DNA helicase RecQ [K03654; EC 5.6.2.4]
  123912749: ATP-dependent DNA helicase homolog RECG, chloroplastic isoform X1 [K03655; EC 5.6.2.4]
  123909530: serine/threonine-protein kinase ATM isoform X1 [K04728; EC 2.7.11.1]
  123921324: serine/threonine-protein kinase ATR-like [K06640; EC 2.7.11.1]
  123882373: cell cycle checkpoint protein [K06662]
  123883935: replication protein A 70 kDa DNA-binding subunit A [K07466]
  123887050: replication protein A 70 kDa DNA-binding subunit B [K07466]
  123907592: replication protein A 70 kDa DNA-binding subunit E-like [K07466]
  123914388: DNA mismatch repair protein MLH1 [K08734]
  123885368: DNA mismatch repair protein MSH7 isoform X1 [K08737]
  123908164: protein BREAST CANCER SUSCEPTIBILITY 2 homolog A-like [K08775]
  123913182: crossover junction endonuclease MUS81 [K08991; EC 3.1.22.-]
  123895079: ubiquitin-conjugating enzyme E2 35 [K10580; EC 2.3.2.23]
  123895080: ubiquitin-conjugating enzyme E2 36-like [K10580; EC 2.3.2.23]
  123891265: BRCA1-associated RING domain protein 1 isoform X1 [K10683]
  123898037: protein BREAST CANCER SUSCEPTIBILITY 1 homolog [K10683]
  123914294: ATP-dependent DNA helicase Q-like 5 isoform X1 [K10730; EC 5.6.2.4]
  123890372: replication protein A 14 kDa subunit B-like [K10740]
  123888904: DNA replication ATP-dependent helicase/nuclease JHS1 [K10742; EC 5.6.2.3, 3.1.-.-]
  123919891: DNA ligase 1-like isoform X1 [K10747; EC 6.5.1.1, 6.5.1.6, 6.5.1.7]
  123919892: DNA ligase 1-like [K10747; EC 6.5.1.1, 6.5.1.6, 6.5.1.7]
  123895234: double-strand break repair protein MRE11 [K10865]
  123905594: DNA repair protein RAD50 [K10866; EC 3.6.-.-]
  123924076: nijmegen breakage syndrome 1 protein-like [K10867]
  123924318: nijmegen breakage syndrome 1 protein-like [K10867]
  123893976: RAD51-like protein 1 [K10869]
  123920234: RAD51-like protein 2 [K10870]
  123918496: RAD51-like protein 3 [K10871]
  123892025: SNF2 domain-containing protein CLASSY 3-like [K10875; EC 5.6.2.-]
  123892044: SNF2 domain-containing protein CLASSY 3-like [K10875; EC 5.6.2.-]
  123909775: protein CHROMATIN REMODELING 25 isoform X1 [K10875; EC 5.6.2.-]
  123924098: SNF2 domain-containing protein CLASSY 2-like [K10875; EC 5.6.2.-]
  123917708: DNA-repair protein XRCC2 [K10879]
  123922056: fanconi anemia group M protein [K10896]
  123909461: ATP-dependent DNA helicase Q-like SIM isoform X1 [K10900; EC 5.6.2.4]
  123884126: ATP-dependent DNA helicase Q-like 3 isoform X1 [K10901; EC 5.6.2.4]
  123910468: ATP-dependent DNA helicase Q-like 4A [K10901; EC 5.6.2.4]
  123910728: ATP-dependent DNA helicase Q-like 4A [K10901; EC 5.6.2.4]
  123915183: ATP-dependent DNA helicase Q-like 4A [K10901; EC 5.6.2.4]
  123915221: ATP-dependent DNA helicase Q-like 4A [K10901; EC 5.6.2.4]
  123889804: HUS1 checkpoint protein [K10903]
  123916002: RecQ-mediated genome instability protein 1 [K10990]
  123890928: cell cycle checkpoint control protein RAD9A [K10994; EC 3.1.11.2]
  123895557: regulator of telomere elongation helicase 1 homolog isoform X1 [K11136; EC 5.6.2.3]
  123889497: histone H2AX-like [K11251]
  123890863: histone H2AX-like [K11251]
  123890864: histone H2AX [K11251]
  123890925: probable histone H2A.5 [K11251]
  123896656: probable histone H2A.1 [K11251]
  123897363: probable histone H2A.2 [K11251]
  123897364: probable histone H2A.2 [K11251]
  123897465: probable histone H2A.2 [K11251]
  123897525: probable histone H2A.2 [K11251]
  123897595: probable histone H2A.2 [K11251]
  123897628: probable histone H2A.1 [K11251]
  123897671: probable histone H2A.1 [K11251]
  123899396: probable histone H2A.3 [K11251]
  123899548: probable histone H2A.2 [K11251]
  123899634: probable histone H2A.3 [K11251]
  123902841: histone H2A variant 1 [K11251]
  123906886: probable histone H2A variant 2 [K11251]
  123915037: probable histone H2A variant 3 [K11251]
  123915669: probable histone H2A variant 3 [K11251]
  123921859: probable histone H2A.2 isoform X1 [K11251]
  123897244: sister chromatid cohesion protein PDS5 homolog A-like isoform X1 [K11267]
  123902550: sister chromatid cohesion protein PDS5 homolog B-like isoform X1 [K11267]
  123908547: sister chromatid cohesion protein PDS5 homolog A-like isoform X1 [K11267]
  123915433: sister chromatid cohesion protein PDS5 homolog B-like isoform X1 [K11267]
  123903139: histone H1-like [K11275]
  123907821: histone H1 [K11275]
  123918242: histone H1-like [K11275]
  123918251: histone H1-like [K11275]
  123918324: histone H1-like [K11275]
  123898870: uncharacterized protein LOC123898870 [K11864; EC 3.4.19.-]
  123896845: BRISC and BRCA1-A complex member 2 [K12173]
  123885957: LOW QUALITY PROTEIN: ATP-dependent DNA helicase PIF1-like [K15255; EC 5.6.2.3]
  123887538: uncharacterized protein LOC123887538 [K15255; EC 5.6.2.3]
  123889211: ATP-dependent DNA helicase PIF1-like [K15255; EC 5.6.2.3]
  123891711: ATP-dependent DNA helicase PIF1-like [K15255; EC 5.6.2.3]
  123904592: ATP-dependent DNA helicase PIF1-like [K15255; EC 5.6.2.3]
  123911254: ATP-dependent DNA helicase PIF1-like [K15255; EC 5.6.2.3]
  123913874: ATP-dependent DNA helicase PIF1-like [K15255; EC 5.6.2.3]
  123919454: ATP-dependent DNA helicase PIF1-like [K15255; EC 5.6.2.3]
  123919580: uncharacterized protein LOC123919580 [K15255; EC 5.6.2.3]
  123920874: ATP-dependent DNA helicase PIF1-like [K15255; EC 5.6.2.3]
  123922366: uncharacterized protein LOC123922366 [K15255; EC 5.6.2.3]
  123922890: ATP-dependent DNA helicase PIF1-like [K15255; EC 5.6.2.3]
  123893149: flap endonuclease GEN-like 1 [K15338; EC 3.1.-.-]
  123917808: Fanconi anemia group J protein homolog isoform X1 [K15362; EC 5.6.2.3]
  123894247: uncharacterized protein LOC123894247 [K20776]
  123895626: mediator of DNA damage checkpoint protein 1 [K20780]
  123895127: E3 SUMO-protein ligase NSE2 [K22756; EC 2.3.2.-]
  123884730: ATPase family AAA domain-containing protein FIGL1-like [K22766; EC 5.6.2.-]
  123887454: ATPase family AAA domain-containing protein FIGL1-like isoform X1 [K22766; EC 5.6.2.-]
  123913772: structural maintenance of chromosomes protein 5 [K22803]
  123905754: non-structural maintenance of chromosomes element 1 homolog [K22817; EC 2.3.2.27]
  123916760: zinc finger SWIM domain-containing protein 7 [K25770]
